Solute transport > carrier-mediated transport > APC superfamily > AAAP family
Sorghum bicolor, MapMan bin assignment (PLAZA 5.0)

Identifier: 24.2.3.4
Parent bin: Solute transport > carrier-mediated transport > APC superfamily
Child terms with annotated genes: Solute transport > carrier-mediated transport > APC superfamily > AAAP family > amino acid transporter (AAP) (21); Solute transport > carrier-mediated transport > APC superfamily > AAAP family > amino acid transporter (LHT) (14); Solute transport > carrier-mediated transport > APC superfamily > AAAP family > proline transporter (ProT) (2); Solute transport > carrier-mediated transport > APC superfamily > AAAP family > amino acid transporter (ANT) (5); Solute transport > carrier-mediated transport > APC superfamily > AAAP family > auxin transporter (AUX/LAX) (5); Solute transport > carrier-mediated transport > APC superfamily > AAAP family > gamma-aminobutyric acid transporter (GAT) (4); Solute transport > carrier-mediated transport > APC superfamily > AAAP family > solute transporter (AAAP) (16)

Solute transport > carrier-mediated transport > APC superfamily > AAAP family > amino acid transporter (AAP) (21):
- LOC8074331 (amino acid permease 3)
- LOC8076313 (amino acid permease 3)
- LOC8070265 (probable amino acid permease 7)
- LOC8079898 (amino acid permease 3)
- LOC8058688 (probable amino acid permease 7)
- LOC8063140 (amino acid permease 3)
- LOC8061010 (amino acid permease 4)
- LOC8082798 (amino acid permease 6)
- LOC8077720 (probable amino acid permease 7)
- LOC8073238 (amino acid permease 3)
- LOC8086382 (amino acid permease 6)
- LOC8082761 (amino acid permease 3)
- LOC8058470 (amino acid permease 3)
- LOC8076709 (amino acid permease 3)
- LOC8076311 (amino acid permease 3)
- LOC8075528 (amino acid permease 3)
- LOC8063126 (amino acid permease 8)
- LOC8082760 (amino acid permease 3)
- LOC8061965 (amino acid permease 1)
- LOC8076312 (amino acid permease 3)
- LOC8061964 (amino acid permease 8)

Solute transport > carrier-mediated transport > APC superfamily > AAAP family > amino acid transporter (LHT) (14):
- LOC8073263 (lysine histidine transporter 2)
- LOC8061223 (lysine histidine transporter 2)
- LOC8066133 (lysine histidine transporter 2)
- LOC8057572 (lysine histidine transporter-like 8)
- LOC8066129 (lysine histidine transporter 2)
- Sobic.009G095640
- LOC8063263 (lysine histidine transporter-like 8)
- LOC110436227 (lysine histidine transporter-like 6)
- Sobic.K040200
- LOC8066132 (lysine histidine transporter 1)
- LOC8058291 (lysine histidine transporter 2)
- LOC110437060 (lysine histidine transporter 2-like)
- LOC8078907 (lysine histidine transporter 1)
- LOC8066130 (lysine histidine transporter 2)

Solute transport > carrier-mediated transport > APC superfamily > AAAP family > proline transporter (ProT) (2):
LOC8078705 LOC8081574

Solute transport > carrier-mediated transport > APC superfamily > AAAP family > amino acid transporter (ANT) (5):
- LOC8057586 (amino acid transporter ANTL2)
- LOC8057587 (amino acid transporter ANTL1)
- LOC8057066 (amino acid transporter ANT1)
- LOC8078467 (amino acid transporter ANT1)
- LOC8073916 (amino acid transporter ANTL1)

Solute transport > carrier-mediated transport > APC superfamily > AAAP family > auxin transporter (AUX/LAX) (5):
- LOC8070688 (auxin transporter-like protein 3)
- LOC8083850 (auxin transporter-like protein 3)
- LOC8054354 (auxin transporter-like protein 2)
- LOC8072513 (auxin transporter-like protein 2)
- LOC8060117 (auxin transporter-like protein 1)

Solute transport > carrier-mediated transport > APC superfamily > AAAP family > gamma-aminobutyric acid transporter (GAT) (4):
LOC8066535, LOC8064921, LOC8058937, LOC8054398

Solute transport > carrier-mediated transport > APC superfamily > AAAP family > solute transporter (AAAP) (16):
- LOC8073048 (vacuolar amino acid transporter 1)
- LOC8073431 (vacuolar amino acid transporter 1)
- LOC8081963 (vacuolar amino acid transporter 1)
- LOC8065525 (vacuolar amino acid transporter 1)
- LOC8082490 (vacuolar amino acid transporter 1)
- LOC8058406 (probable sodium-coupled neutral amino acid transporter 6)
- LOC8083429 (amino acid transporter ANTL3)
- LOC8074153 (amino acid transporter ANTL2)
- LOC8057728 (probable sodium-coupled neutral amino acid transporter 6)
- LOC8071744 (sodium-coupled neutral amino acid transporter 3)
- LOC8067680 (sodium-coupled neutral amino acid transporter 1)
- LOC8076392 (probable sodium-coupled neutral amino acid transporter 6)
- LOC8081965 (amino acid transporter ANT1)
- LOC110434582 (sodium-coupled neutral amino acid transporter 1-like)
- LOC110433443 (amino acid transporter ANTL1-like)
- LOC8068119 (vacuolar amino acid transporter 1)
